AGORA2 Bacteroides acidifaciens ERR2221208: Phenylalanine metabolism
Organism: Bacteroides acidifaciens ERR2221208
11 reactions and 12 genes.

1. 3-deoxy-D-arabino-heptulosonate 7-phosphate synthetase, EC 4.1.2.15
   D-Erythrose 4-phosphate + Water + Phosphoenolpyruvate → 2-Dehydro-3-deoxy-D-arabino-heptonate 7-phosphate + hydrogenphosphate  (cytosol)
   Genes: unknown gene and ERR2221208.contigs.RAST.CDS.3857 and unknown gene

2. 3-dehydroquinate synthase, EC 4.2.3.4
   2-Dehydro-3-deoxy-D-arabino-heptonate 7-phosphate → 3-Dehydroquinate + hydrogenphosphate  (cytosol)
   Genes: ERR2221208.contigs.RAST.CDS.3245

3. 3-dehydroquinate dehydratase, irreversible, EC 4.2.1.10
   3-Dehydroquinate → 3-Dehydroshikimate + Water  (cytosol)
   Genes: ERR2221208.contigs.RAST.CDS.2457

4. shikimate dehydrogenase, EC 1.1.1.25
   3-Dehydroshikimate + proton + Nicotinamide adenine dinucleotide phosphate - reduced ⇌ Nicotinamide adenine dinucleotide phosphate + Shikimate  (cytosol)
   Genes: ERR2221208.contigs.RAST.CDS.1449

5. shikimate kinase, EC 2.7.1.71
   ATP + Shikimate → ADP + proton + Shikimate 5-phosphate  (cytosol)
   Genes: ERR2221208.contigs.RAST.CDS.4258

6. 3-phosphoshikimate 1-carboxyvinyltransferase, EC 2.5.1.19
   Phosphoenolpyruvate + Shikimate 5-phosphate ⇌ 5-O-(1-Carboxyvinyl)-3-phosphoshikimate + hydrogenphosphate  (cytosol)
   Genes: ERR2221208.contigs.RAST.CDS.3313

7. chorismate synthase, EC 4.2.3.5
   5-O-(1-Carboxyvinyl)-3-phosphoshikimate → chorismate + hydrogenphosphate  (cytosol)
   Genes: ERR2221208.contigs.RAST.CDS.2348

8. chorismate mutase, EC 5.4.99.5
   chorismate → Prephenate  (cytosol)

9. L-arogenate:2-oxoglutarate aminotransferase, EC 2.6.1.57
   L-Arogenate + Oxaloacetate ⇌ L-aspartate + Prephenate  (cytosol)
   Genes: ERR2221208.contigs.RAST.CDS.3858 or ERR2221208.contigs.RAST.CDS.4238

10. prephenate dehydratase, EC 4.2.1.51
   proton + Prephenate → Carbon dioxide + Water + keto-phenylpyruvate  (cytosol)
   Genes: ERR2221208.contigs.RAST.CDS.3859

11. Phenylalanine Transaminase, EC 2.6.1.1, 2.6.1.42, 2.6.1.5, 2.6.1.57, 2.6.1.58, 2.6.1.9
   2-Oxoglutarate + L-phenylalanine ⇌ L-glutamate + keto-phenylpyruvate  (cytosol)
   Genes: ERR2221208.contigs.RAST.CDS.3858 or (ERR2221208.contigs.RAST.CDS.3948 and ERR2221208.contigs.RAST.CDS.4238) or ERR2221208.contigs.RAST.CDS.934